2494701.30 (emmamglass/ProbioticsAndWomensHealth): Lysine biosynthesis
Organism: Enterobacter chengduensis
11 reactions and 26 genes.
The model file names no subsystems; reactions are grouped by the subsystem or pathway that their identifiers have in BiGG, VMH, KEGG or MetaCyc, so a group may be only a fragment of its pathway.
The model names genes by KEGG entries, such as dor:Desor_4581. These are probably homologs, not this organism's own genes.

1. 2-Aminoadipic Aminotransferase, EC 2.6.1.39
   L-2-Aminoadipate + 2-Oxoglutarate <=> 2-Oxoadipate + L-Glutamate  (cytosol)
   Genes: dor:Desor_4581 or dgi:Desgi_0526 or dfg:B0537_08985 or rhz:RHPLAN_47570 or mfu:LILAB_07675 or mrm:A7982_12345 or hhl:Halha_1641 or echg:FY206_18965 or dfg:B0537_08970

2. N-Succinyl-L-2,6-Diaminoheptanedioate:2-Oxoglutarate Amino-Transferase, EC 2.6.1.17
   2-Oxoglutarate + N-Succinyl-L-2,6-diaminopimelate <=> N-Succinyl-L-2-amino-6-oxopimelate + L-Glutamate  (cytosol)
   Genes: echg:FY206_22660

3. Succinyl-Coa:2,3,4,5-Tetrahydropyridine-2,6-Dicarboxylate N-Succinyltransferase, EC 2.3.1.117
   H2O + Succinyl-CoA + tetrahydrodipicolinate <=> N-Succinyl-L-2-amino-6-oxopimelate + CoA  (cytosol)
   Genes: slau:SLA_1436 or ecln:ECNIH4_18710

4. N-Succinyl-LL-2,6-diaminoheptanedioate amidohydrolase, EC 3.5.1.18
   N-Succinyl-L-2,6-diaminopimelate + H2O <=> Succinate + LL-2,6-Diaminopimelate  (cytosol)
   Genes: echg:FY206_17945 or lacy:A4V08_35160 or haq:DU484_12625

5. DAPE, EC 5.1.1.7
   LL-2,6-Diaminopimelate <=> meso-2,6-Diaminopimelate  (cytosol)
   Genes: eau:DI57_19400

6. Udp-N-Acetylmuramoyl-L-Alanyl-D-Glutamate:(L)-Meso-2,6-Diaminoheptanedioate Gamma-Ligase (Adp-Forming), EC 6.3.2.13
   UDP-N-acetylmuramoyl-L-alanyl-D-glutamate + ATP + meso-2,6-Diaminopimelate => UDP-N-acetylmuramoyl-L-alanyl-D-gamma-glutamyl-meso-2-6-diaminopimelate + ADP + Phosphate + H+  (cytosol)
   Genes: echg:FY206_04270

7. UDP-N-acetylmuramoyl-L-alanyl-D-glutamyl-meso-2,6-diaminopimeloyl-D-alanyl-D-alanine synthetase, EC 6.3.2.10, 6.3.2.15
   ATP + Ala-Ala + UDP-N-acetylmuramoyl-L-alanyl-D-gamma-glutamyl-meso-2-6-diaminopimelate <=> UDP-N-acetylmuramoyl-L-alanyl-D-glutamyl-6-carboxy-L-lysyl-D-alanyl- D-alanine + ADP + Phosphate + H+  (cytosol)
   Genes: kim:G3T16_04170 or hmo:HM1_1592 or echg:FY206_04275 or halk:CUU95_12670

8. DAP-decarboxylase, EC 4.1.1.20
   H+ + meso-2,6-Diaminopimelate => CO2 + L-Lysine  (cytosol)
   Genes: csta:CSTAT_01335 or echg:FY206_19875 or barn:D1092_01045

9. Ll-Dap Aminotransferase, EC 2.6.1.83
   2-Oxoglutarate + LL-2,6-Diaminopimelate => H2O + L-Glutamate + H+ + tetrahydrodipicolinate  (cytosol)
   Genes: mhaz:BHR79_06720

10. (S)-2,3,4,5-tetrahydropyridine-2,6-dicarboxylate:NAD(P)+ oxidoreductase, EC 1.3.1.26
   tetrahydrodipicolinate + NAD <=> Dihydrodipicolinate + NADH + H+  (cytosol)
   Genes: echg:FY206_04040

11. (S)-2,3,4,5-tetrahydropyridine-2,6-dicarboxylate:NAD(P)+ oxidoreductase, EC 1.3.1.26
   NADP + tetrahydrodipicolinate <=> NADPH + H+ + Dihydrodipicolinate  (cytosol)
   Genes: echg:FY206_04040

Genes: eau:DI57_19400, echg:FY206_04270, kim:G3T16_04170, hmo:HM1_1592, echg:FY206_04275, halk:CUU95_12670, echg:FY206_04040, dor:Desor_4581, dgi:Desgi_0526, dfg:B0537_08985, rhz:RHPLAN_47570, mfu:LILAB_07675, mrm:A7982_12345, hhl:Halha_1641, echg:FY206_18965, dfg:B0537_08970, csta:CSTAT_01335, echg:FY206_19875, barn:D1092_01045, mhaz:BHR79_06720, echg:FY206_17945, lacy:A4V08_35160, haq:DU484_12625, echg:FY206_22660, slau:SLA_1436, ecln:ECNIH4_18710